A KEGG organism pathway
Organism: Vibrio splendidus (Prokaryotes > Bacteria > other Gammaproteobacteria > Vibrio)
Projected from a reference pathway through KEGG orthologs, so not all of it need apply to this organism.

Reactions:
* Chorismate <=> Isochorismate (R01717, EC 5.4.4.2). Catalysed by isochorismate synthase: LTQ54_14425; menaquinone-specific isochorismate synthase: LTQ54_04285.
* Isochorismate => (2S,3S)-2,3-Dihydro-2,3-dihydroxybenzoate. Isochorismate + H2O <=> (2S,3S)-2,3-Dihydro-2,3-dihydroxybenzoate + Pyruvate (R03037, EC 3.3.2.1). Catalysed by bifunctional isochorismate lyase / aryl carrier protein: LTQ54_14410.
* (2S,3S)-2,3-Dihydro-2,3-dihydroxybenzoate => 2,3-Dihydroxybenzoate. (2S,3S)-2,3-Dihydro-2,3-dihydroxybenzoate + NAD+ <=> 2,3-Dihydroxybenzoate + NADH + H+ (R01505, EC 1.3.1.28). Catalysed by 2,3-dihydro-2,3-dihydroxybenzoate dehydrogenase: LTQ54_14430.
* 2,3-Dihydroxybenzoate => Enterochelin. 6 ATP + 3 2,3-Dihydroxybenzoate + 3 L-Serine <=> Enterochelin + 6 AMP + 6 Diphosphate (R07644, EC 6.3.2.14). Catalysed by bifunctional isochorismate lyase / aryl carrier protein: LTQ54_14410; enterobactin synthetase component D / holo-[acyl-carrier protein] synthase: LTQ54_14470; 2,3-dihydroxybenzoate---[aryl-carrier protein] ligase: LTQ54_14420; L-serine---[L-seryl-carrier protein] ligase: LTQ54_14385.
* Isochorismate => Salicylate. Isochorismate <=> Salicylate + Pyruvate (R06602, EC 4.2.99.21). Catalysed by isochorismate pyruvate lyase: LTQ54_14405.

Other genes on the map:
* LTQ54_14440: amino acid adenylation domain-containing protein [K12237]
* LTQ54_14460: condensation domain-containing protein [K12237]
* LTQ54_14400: AMP-binding protein [K04787; EC 6.3.2.-]

The pathway described above: Biosynthesis of siderophore group nonribosomal peptides - Vibrio splendidus
KEGG pathway vsl01053
Class: Metabolism > Metabolism of terpenoids and polyketides
